MapMan bin: Cellular respiration
Species: Chlamydomonas reinhardtii
Database: MapMan bin assignment (PLAZA 5.0)
Identifier: 2
Child terms with annotated genes: Cellular respiration > glycolysis (9); Cellular respiration > pyruvate oxidation (8); Cellular respiration > tricarboxylic acid cycle (15); Cellular respiration > oxidative phosphorylation (69)

Cellular respiration > glycolysis (9):
CHLRE_03g182300v5 CHLRE_04g216100v5 CHLRE_06g276350v5 CHLRE_06g276450v5 CHLRE_12g513200v5 CHLRE_12g533550v5 CHLRE_12g556600v5 CHLRE_12g557700v5 CHLRE_14g625150v5

Cellular respiration > pyruvate oxidation (8):
CHLRE_05g241750v5 CHLRE_06g252300v5 CHLRE_06g252550v5 CHLRE_06g278451v5 CHLRE_07g337650v5 CHLRE_09g386735v5 CHLRE_16g677026v5 CHLRE_18g749847v5

Cellular respiration > tricarboxylic acid cycle (15):
- CHLRE_01g020223v5 (uncharacterized protein)
- CHLRE_02g073800v5 (uncharacterized protein)
- CHLRE_02g143250v5 (uncharacterized protein)
- CHLRE_03g193850v5 (uncharacterized protein)
- CHLRE_06g264200v5 (uncharacterized protein)
- CHLRE_06g268750v5 (uncharacterized protein)
- CHLRE_07g343700v5 (uncharacterized protein)
- CHLRE_12g483950v5 (uncharacterized protein)
- CHLRE_12g514750v5 (uncharacterized protein)
- CHLRE_12g537200v5 (uncharacterized protein)
- CHLRE_12g550750v5 (uncharacterized protein)
- CHLRE_14g619133v5 (uncharacterized protein)
- CHLRE_17g703700v5 (uncharacterized protein)
- CHLRE_17g728800v5 (uncharacterized protein)
- CHLRE_18g749847v5 (uncharacterized protein)

Cellular respiration > oxidative phosphorylation (69):
- CHLRE_01g007850v5 (uncharacterized protein)
- CHLRE_01g028150v5 (uncharacterized protein)
- CHLRE_01g051900v5 (uncharacterized protein)
- CHLRE_01g055550v5 (uncharacterized protein)
- CHLRE_02g082700v5 (uncharacterized protein)
- CHLRE_02g116750v5 (uncharacterized protein)
- CHLRE_03g146247v5 (uncharacterized protein)
- CHLRE_03g156950v5 (uncharacterized protein)
- CHLRE_03g157700v5 (uncharacterized protein)
- CHLRE_03g165400v5 (uncharacterized protein)
- CHLRE_03g169550v5 (uncharacterized protein)
- CHLRE_03g178250v5 (uncharacterized protein)
- CHLRE_03g204650v5 (uncharacterized protein)
- CHLRE_05g232200v5 (uncharacterized protein)
- CHLRE_05g232850v5 (uncharacterized protein)
- CHLRE_05g244901v5 (uncharacterized protein)
- CHLRE_06g262700v5 (uncharacterized protein)
- CHLRE_06g267200v5 (uncharacterized protein)
- CHLRE_06g278188v5 (uncharacterized protein)
- CHLRE_06g278750v5 (uncharacterized protein)
- CHLRE_06g293850v5 (uncharacterized protein)
- CHLRE_06g304350v5 (uncharacterized protein)
- CHLRE_07g327400v5 (uncharacterized protein)
- CHLRE_07g333900v5 (uncharacterized protein)
- CHLRE_09g395950v5 (uncharacterized protein)
- CHLRE_09g405850v5 (uncharacterized protein)
- CHLRE_09g415850v5 (uncharacterized protein)
- CHLRE_10g420700v5 (uncharacterized protein)
- CHLRE_10g422600v5 (uncharacterized protein)
- CHLRE_10g434450v5 (uncharacterized protein)
- CHLRE_10g437050v5 (uncharacterized protein)
- CHLRE_10g450400v5 (uncharacterized protein)
- CHLRE_10g454550v5 (uncharacterized protein)
- CHLRE_11g467668v5 (uncharacterized protein)
- CHLRE_11g467707v5 (uncharacterized protein)
- CHLRE_11g467767v5 (uncharacterized protein)
- CHLRE_11g468950v5 (uncharacterized protein)
- CHLRE_12g484700v5 (uncharacterized protein)
- CHLRE_12g492300v5 (uncharacterized protein)
- CHLRE_12g496750v5 (uncharacterized protein)
- CHLRE_12g511200v5 (uncharacterized protein)
- CHLRE_12g516450v5 (uncharacterized protein)
- CHLRE_12g522600v5 (uncharacterized protein)
- CHLRE_12g523850v5 (uncharacterized protein)
- CHLRE_12g525700v5 (uncharacterized protein)
- CHLRE_12g535950v5 (uncharacterized protein)
- CHLRE_12g537050v5 (uncharacterized protein)
- CHLRE_12g537450v5 (uncharacterized protein)
- CHLRE_12g555150v5 (uncharacterized protein)
- CHLRE_12g555250v5 (uncharacterized protein)
- CHLRE_13g568800v5 (uncharacterized protein)
- CHLRE_15g635850v5 (uncharacterized protein)
- CHLRE_15g638500v5 (uncharacterized protein)
- CHLRE_16g664600v5 (uncharacterized protein)
- CHLRE_16g664700v5 (uncharacterized protein)
- CHLRE_16g671000v5 (uncharacterized protein)
- CHLRE_16g679500v5 (uncharacterized protein)
- CHLRE_16g680000v5 (uncharacterized protein)
- CHLRE_16g681700v5 (uncharacterized protein)
- CHLRE_16g690050v5 (uncharacterized protein)
- CHLRE_16g691552v5 (uncharacterized protein)
- CHLRE_17g698000v5 (uncharacterized protein)
- CHLRE_17g722800v5 (uncharacterized protein)
- CHLRE_17g725400v5 (uncharacterized protein)
- CHLRE_17g726250v5 (uncharacterized protein)
- CHLRE_17g731950v5 (uncharacterized protein)
- CHLRE_17g732000v5 (uncharacterized protein)
- CHLRE_17g732850v5 (uncharacterized protein)
- CHLRE_19g750547v5 (uncharacterized protein)
